Carbohydrate-active enzymes of one genome, by CAZy family (locus or protein name [GenBank protein]).
Glycoside Hydrolases (GH) in 14 proteins; GlycosylTransferases (GT) in 21 proteins; Carbohydrate Esterases (CE) in 1 proteins; Carbohydrate-Binding Modules (CBM) in 4 proteins

GH1 (2): LH95_06745 [AKS67166.1]; LH95_00775 [AKS66079.1]
GH5 (1): LH95_00715 [AKS66067.1]
GH32 (2): LH95_03910 [AKS66658.1]; LH95_00275 [AKS65989.1]
GH35 (1): LH95_00895 [AKS66102.1]
GH46 (1): LH95_00710 [AKS66066.1]
GH73 (4): LH95_04965 [AKS66818.1]; LH95_08525 [AKS67493.1]; LH95_02700 [AKS66443.1]; LH95_01640 [AKS66240.1]
GH101 (1): LH95_00870 [AKS66097.1]
GH170 (1): LH95_00525 [AKS66037.1]
GHnc (1): LH95_01895 [AKS66288.1]
GT2 (4): LH95_09715 [AKS67714.1]; LH95_01700 [AKS66252.1]; LH95_00240 [AKS65983.1]; LH95_08475 [AKS67484.1]
GT4 (8): LH95_08485 [AKS67486.1]; LH95_08470 [AKS67483.1]; LH95_06440 [AKS67108.1]; LH95_01220 [AKS66159.1]; LH95_02375 [AKS66381.1]; LH95_01430 [AKS66198.1]; LH95_08400 [AKS67469.1]; LH95_08445 [AKS67478.1]
GT8 (1): LH95_01225 [AKS66160.1]
GT26 (1): LH95_10115 [AKS67789.1]
GT28 (2): LH95_06600 [AKS67138.1]; LH95_08710 [AKS67526.1]
GT51 (2): LH95_06480 [AKS67116.1]; LH95_05175 [AKS66859.1]
GT119 (2): LH95_03710 [AKS66625.1]; LH95_08140 [AKS67420.1]
GTnc (1): LH95_09745 [AKS67720.1]
CE9 (1): LH95_00920 [AKS66107.1]
CBM50 (2): LH95_00600 [AKS66049.1]; LH95_06340 [AKS67088.1]
CBM50+CBM50 (1): LH95_09960 [AKS67761.1]
CBM50+CBM50+CBM50 (1): LH95_11020 [AKS68054.1]

Name of this entry: Staphylococcus schleiferi 1360-13.